Organism: Chenopodium quinoa
Source: MapMan bin assignment (MapMan store resource 546)

Genes assigned to this bin (2):
- aur62027381-ra
- aur62031295-ra

MapMan bin: Protein translocation > nucleus > nuclear pore complex (NPC) > outer ring > scaffold nucleoporin (RAE1)
Identifier: 23.5.1.1.9
Parent bin: Protein translocation > nucleus > nuclear pore complex (NPC) > outer ring
